Solute transport > carrier-mediated transport > choline transporter (CHER/CTL1)
Lolium perenne, MapMan bin assignment (PLAZA 5.0)

Identifier: 24.2.25
Parent bin: Solute transport > carrier-mediated transport

Genes assigned to this bin (1):
- V3.Lp_chr7_0.1G8146
